Organism: Escherichia coli O157:H7. Proteins placed by automatic annotation (unreviewed entries).

Sub-pathway: 2-oxobutanoate from L-threonine
Step 1 of 1: threonine ammonia-lyase (EC 4.3.1.19). Genes: ilvA (ECs_4706, A0A0H3JJ01)
  L-threonine = 2-oxobutanoate + NH4(+) [RHEA:22108]

Sub-pathway: L-isoleucine from 2-oxobutanoate
Step 1 of 4: acetolactate synthase (EC 2.2.1.6). Genes: ilvH (ECs_0082, Q8X9Z5), ilvG (ECs_4702, Q8XAV4), ilvI (ECs_0081, A0A0H3JBR8), ilvB (ECs_4612, A0A0H3JHY6)
  2 pyruvate + H(+) = (2S)-2-acetolactate + CO2 [RHEA:25249]

Pathway: L-isoleucine biosynthesis (amino-acid biosynthesis) in Escherichia coli O157:H7.
